Cytoskeleton organisation > microfilament network > actin organisation
Aegilops tauschii, MapMan bin assignment (PLAZA 5.0)

Identifier: 20.2.3
Parent bin: Cytoskeleton organisation > microfilament network
Child terms with annotated genes: Cytoskeleton organisation > microfilament network > actin organisation > regulator protein (SCAB) (3); Cytoskeleton organisation > microfilament network > actin organisation > regulator protein (CAP1) (1); Cytoskeleton organisation > microfilament network > actin organisation > regulator protein (WALLIN) (1)

Cytoskeleton organisation > microfilament network > actin organisation > regulator protein (SCAB) (3):
AET3Gv20755100, AET2Gv20295200, AET5Gv20146800

Cytoskeleton organisation > microfilament network > actin organisation > regulator protein (CAP1) (1):
AET4Gv20112100

Cytoskeleton organisation > microfilament network > actin organisation > regulator protein (WALLIN) (1):
AET4Gv20210700
